Organism: Vaccinium macrocarpon
Source: MapMan bin assignment (PLAZA 5.0)

FtsZ prokaryotic-tubulin filaments (2):
vmacro03316, vmacro09684

FtsZ ring placement (6):
vmacro01339, vmacro04326, vmacro09816, vmacro10765, vmacro17745, vmacro21777

Dynamin-like protein (1):
vmacro19912

ARC5-recruitment factor (3):
vmacro02151, vmacro06579, vmacro23247

Regulatory protein (1):
vmacro17420

Partitioning factor (3):
vmacro03028 vmacro02812 vmacro15744

Thylakoid integrity regulatory factor (1):
vmacro02569

Peptidoglycan system (4):
vmacro04186 vmacro05555 vmacro11364 vmacro20337

MapMan bin: Cell cycle organisation > organelle division > plastid division
Identifier: 13.6.1
Parent bin: Cell cycle organisation > organelle division
Child terms with annotated genes: Cell cycle organisation > organelle division > plastid division > FtsZ prokaryotic-tubulin filaments (2); Cell cycle organisation > organelle division > plastid division > FtsZ ring placement (6); Cell cycle organisation > organelle division > plastid division > dynamin-like protein (ARC5) (1); Cell cycle organisation > organelle division > plastid division > ARC5-recruitment factor (PDV) (3); Cell cycle organisation > organelle division > plastid division > regulatory protein (GC1/SulA) (1); Cell cycle organisation > organelle division > plastid division > plastid-nucleoid partitioning factor (YLMG1) (3); Cell cycle organisation > organelle division > plastid division > thylakoid integrity regulatory factor (FZL) (1); Cell cycle organisation > organelle division > plastid division > peptidoglycan system (4)
